Pathway: Carbon fixation in photosynthetic organisms - Acinetobacter lactucae
KEGG pathway alc00710
Organism: Acinetobacter lactucae (Prokaryotes > Bacteria > other Gammaproteobacteria > Acinetobacter)
Derived from the reference map by orthology, which does not show that the pathway is active here.
Class: Metabolism > Energy metabolism

CAM (Crassulacean acid metabolism), dark (module M00168, complete in this genome):
(1) Phosphoenolpyruvate + CO2 => Oxaloacetate. Orthophosphate + Oxaloacetate <=> H2O + Phosphoenolpyruvate + CO2 (R00345, EC 4.1.1.31). Catalysed by phosphoenolpyruvate carboxylase: OTEC02_00160.
(2) Oxaloacetate => (S)-Malate. (S)-Malate + NAD+ <=> Oxaloacetate + NADH + H+ (R00342, EC 1.1.1.37). Catalysed by malate dehydrogenase: OTEC02_02395.

Reductive pentose phosphate cycle (Calvin cycle) (module M00165, partly present):
(1) CO2 + D-Ribulose 1,5-bisphosphate => 3-Phospho-D-glycerate. Reaction R00024. No gene is listed for this step.
(2) 3-Phospho-D-glycerate => 3-Phospho-D-glyceroyl phosphate. ATP + 3-Phospho-D-glycerate <=> ADP + 3-Phospho-D-glyceroyl phosphate (R01512, EC 2.7.2.3). Catalysed by phosphoglycerate kinase: OTEC02_10395.
(3) 3-Phospho-D-glyceroyl phosphate => D-Glyceraldehyde 3-phosphate. D-Glyceraldehyde 3-phosphate + Orthophosphate + NAD+ <=> 3-Phospho-D-glyceroyl phosphate + NADH + H+ (R01061, EC 1.2.1.12). Catalysed by glyceraldehyde 3-phosphate dehydrogenase (phosphorylating): OTEC02_04875, OTEC02_13195.
(4) D-Glyceraldehyde 3-phosphate <=> Glycerone phosphate (R01015, EC 5.3.1.1). Catalysed by triosephosphate isomerase (TIM): OTEC02_17110.
(5) D-Glyceraldehyde 3-phosphate + Glycerone phosphate => D-Fructose 1,6-bisphosphate. D-Fructose 1,6-bisphosphate <=> Glycerone phosphate + D-Glyceraldehyde 3-phosphate (R01068, EC 4.1.2.13). Catalysed by fructose-bisphosphate aldolase, class II: OTEC02_10385.
(6) D-Fructose 1,6-bisphosphate => D-Fructose 6-phosphate. D-Fructose 1,6-bisphosphate + H2O <=> D-Fructose 6-phosphate + Orthophosphate (R00762, EC 3.1.3.11). Catalysed by fructose-1,6-bisphosphatase I: OTEC02_04570.
(7) D-Fructose 6-phosphate + D-Glyceraldehyde 3-phosphate <=> D-Erythrose 4-phosphate + D-Xylulose 5-phosphate (R01067, EC 2.2.1.1). Catalysed by transketolase: OTEC02_10515, OTEC02_14020, OTEC02_14025.
(8) D-Erythrose 4-phosphate + Glycerone phosphate => Sedoheptulose 1,7-bisphosphate. Sedoheptulose 1,7-bisphosphate <=> Glycerone phosphate + D-Erythrose 4-phosphate (R01829, EC 4.1.2.13). Catalysed by fructose-bisphosphate aldolase, class II: OTEC02_10385.
(9) From the product of step 7: D-Erythrose 4-phosphate + D-Fructose 6-phosphate => Sedoheptulose 7-phosphate + D-Glyceraldehyde 3-phosphate. Sedoheptulose 7-phosphate + D-Glyceraldehyde 3-phosphate <=> D-Erythrose 4-phosphate + D-Fructose 6-phosphate (R08575, EC 2.2.1.2). Catalysed by transaldolase: OTEC02_07145.
(10) From the product of step 8: Sedoheptulose 1,7-bisphosphate => Sedoheptulose 7-phosphate. Reaction R01845. No gene is listed for this step.
(11) Sedoheptulose 7-phosphate + D-Glyceraldehyde 3-phosphate <=> D-Ribose 5-phosphate + D-Xylulose 5-phosphate (R01641, EC 2.2.1.1). Catalysed by transketolase: OTEC02_10515, OTEC02_14020, OTEC02_14025.
(12) D-Ribose 5-phosphate <=> D-Ribulose 5-phosphate (R01056, EC 5.3.1.6). Catalysed by ribose 5-phosphate isomerase A: OTEC02_07900.
(13) From the product of step 11: D-Xylulose 5-phosphate => D-Ribulose 5-phosphate. D-Ribulose 5-phosphate <=> D-Xylulose 5-phosphate (R01529, EC 5.1.3.1). Catalysed by ribulose-phosphate 3-epimerase: OTEC02_15520.
(14) D-Ribulose 5-phosphate => D-Ribulose 1,5-bisphosphate. Reaction R01523. No gene is listed for this step.

Further reactions:
  (S)-Malate <=> Pyruvate + CO2. (S)-Malate + NADP+ <=> Pyruvate + CO2 + NADPH + H+ (R00216, EC 1.1.1.40). Catalysed by malate dehydrogenase (oxaloacetate-decarboxylating)(NADP+): OTEC02_05570.

Modules complete in this genome:
  CAM (Crassulacean acid metabolism), dark (M00168)
